Pathway: beta-Lactam resistance - Chryseobacterium taihuense
KEGG pathway ctai01501
Organism: Chryseobacterium taihuense (Prokaryotes > Bacteria > Bacteroidota > Chryseobacterium)
Derived from the reference map by orthology, which does not show that the pathway is active here.
Only part of this genome's gene assignments is listed here.
Class: Human Diseases > Drug resistance: antimicrobial

Interactions and regulation (reference wiring, genes placed by orthology):
Key: -> activation, -| inhibition, => induced expression, =| repressed expression, --- binding, -+- dissociation, ..> indirect effect, -/- lost interaction, ... state change.
per1 -| beta-Lactam antibiotics
beta-Lactam antibiotics -| mrcA; ftsI; penA; the complex of mdtC group (mdtC, bepE_1, bepE_2, czcA_2) + mdtE group (mdtE, bepF_1, bepF_2, macA_1) + tolC_1/oprM/cusC
ccrA -| beta-Lactam antibiotics

Genes:
ybbD (NCTC12078_01567): beta-hexosaminidase [K01207; EC 3.2.1.52]
mdtE (NCTC12078_00250): membrane fusion protein, multidrug efflux system [K03585]
bepF_1 (NCTC12078_00685): membrane fusion protein, multidrug efflux system [K03585]
bepF_2 (NCTC12078_01268): membrane fusion protein, multidrug efflux system [K03585]
macA_1 (NCTC12078_01713): membrane fusion protein, multidrug efflux system [K03585]
penA (NCTC12078_02048): Penicillin-binding protein 2 [K03587; EC 3.4.16.4]
mrcA (NCTC12078_02433): Penicillin-binding protein 1A [K05366; EC 2.4.99.28, 3.4.16.4]
ftsI (NCTC12078_02492): Peptidoglycan synthase FtsI precursor [K05515; EC 3.4.16.4]
tolC_1 (NCTC12078_00249): Outer membrane protein tolC precursor [K12340]
per1 (NCTC12078_01140): Extended-spectrum beta-lactamase PER-1 precursor [K17836; EC 3.5.2.6]
ccrA (NCTC12078_03427): Beta-lactamase type II precursor [K17837; EC 3.5.2.6]
mdtC (NCTC12078_00251): multidrug efflux pump [K18138]
bepE_1 (NCTC12078_00684): multidrug efflux pump [K18138]
bepE_2 (NCTC12078_01267): multidrug efflux pump [K18138]
czcA_2 (NCTC12078_01712): multidrug efflux pump [K18138]
oprM (NCTC12078_00683): Outer membrane protein oprM precursor [K18139]
cusC (NCTC12078_01266): Cation efflux system protein CusC precursor [K18139]

Modules complete in this genome:
beta-Lactam resistance, Bla system (M00627)
